Organism: Sphaerotilus natans subsp. natans DSM 6575. Proteins placed by automatic annotation (unreviewed entries).

Sub-pathway: FMN from riboflavin (ATP route)
Step 1 of 1: riboflavin kinase (EC 2.7.1.26); FAD synthase (EC 2.7.7.2). Genes: X805_13310 (A0A059KPT5)
  riboflavin + ATP = FMN + ADP + H(+) [RHEA:14357]
  FMN + ATP + H(+) = FAD + diphosphate [RHEA:17237]

Pathway: FMN biosynthesis (cofactor biosynthesis) in Sphaerotilus natans subsp. natans DSM 6575.
